Glycine cleavage in Ignavibacteriales bacterium

Genome GCA_015709675.1 (Other_Bacteria); 5 of 5 orthologous groups present.

- GcvP1, Glycine cleavage system protein P (pyridoxal-binding), N-terminal domain (COG0403; EC 1.4.4.2): HRU80_10215 (QOJ29239.1, 959 aa)
  N(6)-[(R)-lipoyl]-L-lysyl-[glycine-cleavage complex H protein] + glycine + H(+) = N(6)-[(R)-S(8)-aminomethyldihydrolipoyl]-L-lysyl-[glycine-cleavage complex H protein] + CO2
- GcvP2, Glycine cleavage system protein P (pyridoxal-binding), C-terminal domain (COG1003; EC 1.4.4.2): HRU80_10215 (QOJ29239.1, 959 aa)
  N(6)-[(R)-lipoyl]-L-lysyl-[glycine-cleavage complex H protein] + glycine + H(+) = N(6)-[(R)-S(8)-aminomethyldihydrolipoyl]-L-lysyl-[glycine-cleavage complex H protein] + CO2
- GcvT, Glycine cleavage system protein T (aminomethyltransferase) (COG0404; EC 2.1.2.10): HRU80_16390 (QOJ30591.1, 356 aa)
  N(6)-[(R)-S(8)-aminomethyldihydrolipoyl]-L-lysyl-[protein] + (6S)-5,6,7,8-tetrahydrofolate = N(6)-[(R)-dihydrolipoyl]-L-lysyl-[protein] + (6R)-5,10-methylene-5,6,7,8-tetrahydrofolate + NH4(+)
- GcvH, Glycine cleavage system protein H (lipoate-binding) (COG0509): HRU80_07085 (QOJ28652.1, 217 aa), HRU80_13065 (QOJ29753.1, 126 aa)
- Lpd, Dihydrolipoyl dehydrogenase (COG1249; EC 1.8.1.4): HRU80_02065 (QOJ27714.1, 471 aa), HRU80_08865 (QOJ28984.1, 469 aa), HRU80_10720 (QOJ29328.1, 467 aa)
  N(6)-[(R)-dihydrolipoyl]-L-lysyl-[protein] + NAD(+) = N(6)-[(R)-lipoyl]-L-lysyl-[protein] + NADH + H(+)
